MapMan bin: Phytohormone action > auxin > biosynthesis > indole-3-acetamide (IAM) pathway > indole-3-acetamide hydrolase
Species: Cucumis sativus L.
Database: MapMan bin assignment (PLAZA 5.0)
Identifier: 11.2.1.2.1
Parent bin: Phytohormone action > auxin > biosynthesis > indole-3-acetamide (IAM) pathway

Genes assigned to this bin (2):
- CsaV3_1G039020
- CsaV3_1G039030
